Prephenate biosynthesis in Halobacillus halophilus DSM 2266

Class: Metabolic intermediate biosynthesis. Proteins placed by automatic annotation (unreviewed entries).

Sub-pathway: prephenate from chorismate
Step 1 of 1: chorismate mutase (EC 5.4.99.5). Genes: aroH (HBHAL_3277, I0JNA3)
  chorismate = prephenate [RHEA:13897]
